One subsystem of Path2Models BMID000000141043, a genome-scale metabolic model of Pantoea vagans (strain C9-1): 1 reaction and 1 gene.
The model assigns no subsystems; reactions are grouped by the KEGG pathway of their KEGG reaction, so a group may be only a fragment of its pathway. Arrows are two-way because the pipeline did not curate directions.

- linoleate + 1-acylglycerophosphocholine ⇌ a 1,2-diacyl-sn-glycero-3-phosphocholine + H2O in the intracellular. Phosphatidylcholine 2-acylhydrolase (EC 3.1.1.4), encoded by Pvag_3413.

Subsystem: Linoleic acid metabolism